AGORA2 Pseudomonas fluorescens UK4: Lysine metabolism
Organism: Pseudomonas fluorescens UK4
19 reactions and 13 genes.
Reactions are grouped by the subsystem they have in other AGORA2 strains.

- L-pipecolic acid + NAD+ <=> 1-piperideine-2-carboxylate + H+ + NADH in the cytoplasm. Delta1-piperideine-2-carboxylate reductase (EC 1.5.1.21), encoded by Pseudomonas_fluorescens_UK4__.RAST.CDS.820.
- L-pipecolic acid + NADP+ <=> 1-piperideine-2-carboxylate + H+ + NADPH in the cytoplasm. Delta1-piperideine-2-carboxylate reductase (EC 1.5.1.21), encoded by Pseudomonas_fluorescens_UK4__.RAST.CDS.820.
- L-Aspartate 4-semialdehyde + Pyruvate => 2,3-Dihydrodipicolinate + 2 H2O + H+ in the cytoplasm. dihydrodipicolinate synthase (EC 4.3.3.7), no gene assigned.
- 2,3-Dihydrodipicolinate + H+ + NADPH => NADP+ + 2,3,4,5-Tetrahydrodipicolinate in the cytoplasm. dihydrodipicolinate reductase (NADPH) (EC 1.3.1.26), no gene assigned.
- H2O + H+ + 2,3,4,5-Tetrahydrodipicolinate => L-2-Amino-6-oxopimelate in the cytoplasm. 2,3,4,5-Tetrahydrodipicolinate conversion to L-2-Amino-6-oxopimelate (spontaneous), no gene assigned.
- L-2-Amino-6-oxopimelate => H2O + H+ + 2,3,4,5-Tetrahydrodipicolinate in the cytoplasm. L-2-Amino-6-oxopimelate conversion to 2,3,4,5-Tetrahydrodipicolinate (spontaneous), no gene assigned.
- H2O + Succinyl-CoA + 2,3,4,5-Tetrahydrodipicolinate => CoA + N-Succinyl-2-L-amino-6-oxoheptanedioate in the cytoplasm. tetrahydrodipicolinate succinylase (EC 2.3.1.117), encoded by Pseudomonas_fluorescens_UK4__.RAST.CDS.4806.
- L-pipecolic acid + O2 => Hydrogen peroxide + H+ + 1-piperideine-6-carboxylate in the cytoplasm. L-pipecolate oxidase (1.5.3.7), encoded by Pseudomonas_fluorescens_UK4__.RAST.CDS.4159.
- H2O + N-Succinyl-LL-2,6-diaminoheptanedioate => LL-2,6-Diaminoheptanedioate + Succinate in the cytoplasm. succinyl-diaminopimelate desuccinylase (EC 3.5.1.18), encoded by Pseudomonas_fluorescens_UK4__.RAST.CDS.4801.
- LL-2,6-Diaminoheptanedioate <=> meso-2,6-Diaminoheptanedioate in the cytoplasm. diaminopimelate epimerase (EC 5.1.1.7), encoded by Pseudomonas_fluorescens_UK4__.RAST.CDS.3348 or Pseudomonas_fluorescens_UK4__.RAST.CDS.1349.
- meso-2,6-Diaminoheptanedioate + H+ => CO2 + L-lysine in the cytoplasm. diaminopimelate decarboxylase (EC 4.1.1.20), encoded by Pseudomonas_fluorescens_UK4__.RAST.CDS.3347 or Pseudomonas_fluorescens_UK4__.RAST.CDS.123.
- L-lysine + O2 => 5-Aminopentanamide + CO2 + H2O in the cytoplasm. L-Lysine:oxygen 2-oxidoreductase (decarboxylating), encoded by Pseudomonas_fluorescens_UK4__.RAST.CDS.3021.
- 5-Aminopentanamide + H2O => 5-Aminopentanoate + Ammonium in the cytoplasm. 5-Aminopentanamide amidohydrolase (EC 3.5.1.30), encoded by Pseudomonas_fluorescens_UK4__.RAST.CDS.3022.
- 5-Aminopentanoate + 2-Oxoglutarate <=> L-glutamate + 5-Oxopentanoate in the cytoplasm. 5-aminopentanoate:2-oxoglutarate aminotransferase (EC 2.6.1.48), no gene assigned.
- H2O + NAD+ + 5-Oxopentanoate <=> Glutarate + 2 H+ + NADH in the cytoplasm. glutarate-semialdehyde:NAD+ oxidoreductase (EC 1.2.1.20), encoded by Pseudomonas_fluorescens_UK4__.RAST.CDS.3747 or Pseudomonas_fluorescens_UK4__.RAST.CDS.682.
- ATP + CoA + Glutarate => ADP + glutaryl-CoA(5-) + phosphate in the cytoplasm. glutaryl-CoA synthetase (EC 6.2.1.6), no gene assigned.
- H+ + L-lysine => 1,5-Diaminopentane + CO2 in the cytoplasm. lysine decarboxylase (EC 4.1.1.18), encoded by Pseudomonas_fluorescens_UK4__.RAST.CDS.876.
- 1,5-Diaminopentane + 2-Oxoglutarate => L-glutamate + H2O + H+ + Piperideine in the cytoplasm. Cadaverine aminotranferase, no gene assigned.
- 2 H2O + NAD+ + Piperideine => 5-Aminopentanoate + H+ + NADH in the cytoplasm. Piperideine dehydrogenase (EC 1.5.1), no gene assigned.